Riboflavin biosynthesis in Arcticibacter pallidicorallinus

Class: Cofactor biosynthesis. Proteins placed by automatic annotation (unreviewed entries).

Sub-pathway: 2-hydroxy-3-oxobutyl phosphate from D-ribulose 5-phosphate
Step 1 of 1: 3,4-dihydroxy-2-butanone-4-phosphate synthase (EC 4.1.99.12); GTP cyclohydrolase II (EC 3.5.4.25). Genes: ribB (B0I27_107166, A0A2T0U163), ribBA (B0I27_102227, A0A2T0U952)
  D-ribulose 5-phosphate = (2S)-2-hydroxy-3-oxobutyl phosphate + formate + H(+) [RHEA:18457]
  GTP + 4 H2O = 2,5-diamino-6-hydroxy-4-(5-phosphoribosylamino)-pyrimidine + formate + 2 phosphate + 3 H(+) [RHEA:23704]

Sub-pathway: 5-amino-6-(D-ribitylamino)uracil from GTP
Step 2 of 4: diaminohydroxyphosphoribosylaminopyrimidine deaminase (EC 3.5.4.26); 5-amino-6-(5-phosphoribosylamino)uracil reductase (EC 1.1.1.193). Genes: B0I27_10683 (A0A2T0U328)
  2,5-diamino-6-hydroxy-4-(5-phosphoribosylamino)-pyrimidine + H2O + H(+) = 5-amino-6-(5-phospho-D-ribosylamino)uracil + NH4(+) [RHEA:21868]
  5-amino-6-(5-phospho-D-ribitylamino)uracil + NADP(+) = 5-amino-6-(5-phospho-D-ribosylamino)uracil + NADPH + H(+) [RHEA:17845]

Sub-pathway: riboflavin from 2-hydroxy-3-oxobutyl phosphate and 5-amino-6-(D-ribitylamino)uracil
Step 1 of 2: 6,7-dimethyl-8-ribityllumazine synthase (EC 2.5.1.78). Genes: ribH (B0I27_11339, A0A2T0TT20)
  (2S)-2-hydroxy-3-oxobutyl phosphate + 5-amino-6-(D-ribitylamino)uracil = 6,7-dimethyl-8-(1-D-ribityl)lumazine + phosphate + 2 H2O + H(+) [RHEA:26152]
